DNA replication - Geodermatophilus obscurus
KEGG pathway gob03030
Organism: Geodermatophilus obscurus (Prokaryotes > Bacteria > Actinomycetota > Geodermatophilus)
Projected from a reference pathway through KEGG orthologs, so not all of it need apply to this organism.
Class: Genetic Information Processing > Replication and repair

A complex network of interacting proteins and enzymes is required for DNA replication. Generally, DNA replication follows a multistep enzymatic pathway. At the DNA replication fork, a DNA helicase (DnaB or MCM complex) precedes the DNA synthetic machinery and unwinds the duplex parental DNA in cooperation with the SSB or RPA. On the leading strand, replication occurs continuously in a 5 to 3 direction, whereas on the lagging strand, DNA replication occurs discontinuously by synthesis and joining of short Okazaki fragments. In prokaryotes, the leading strand replication apparatus consists of a DNA polymerase (pol III core), a sliding clamp (beta), and a clamp loader (gamma delta complex). The DNA primase (DnaG) is needed to form RNA primers. Normally, during replication of the lagging-strand DNA template, an RNA primer is removed either by an RNase H or by the 5 to 3 exonuclease activity of DNA pol I, and the DNA ligase joins the Okazaki fragments. In eukaryotes, three DNA polymerases (alpha, delta, and epsilon) have been identified. DNA primase forms a permanent complex with DNA polymerase alpha. PCNA and RFC function as a clamp and a clamp loader. FEN 1 and RNase H1 remove the RNA from the Okazaki fragments and DNA ligase I joins the DNA.

## Genes
* Gobs_3336: DNA polymerase III, epsilon subunit [K02342; EC 2.7.7.7]
* Gobs_3245: DNA polymerase III, alpha subunit [K02337; EC 2.7.7.7]
* Gobs_0475: DNA polymerase III, subunits gamma and tau [K02343; EC 2.7.7.7]
* Gobs_0610: DNA polymerase III, delta prime subunit [K02341; EC 2.7.7.7]
* Gobs_1613: DNA polymerase III, delta subunit [K02340; EC 2.7.7.7]
* Gobs_0002: DNA polymerase III, beta subunit [K02338; EC 2.7.7.7]
* Gobs_5063: replicative DNA helicase [K02314; EC 5.6.2.3]
* Gobs_1675: DNA primase [K02316; EC 2.7.7.101]
* Gobs_1521: single-strand binding protein [K03111]
* Gobs_2821: single-strand binding protein [K03111]
* Gobs_3018: single-strand binding protein/Primosomal replication protein n [K03111]
* Gobs_5067: single-strand binding protein [K03111]
* Gobs_3460: Phosphoglycerate mutase [K22316; EC 3.1.26.4, 3.1.3.73]
* Gobs_4000: Ribonuclease H [K03470; EC 3.1.26.4]
* Gobs_4086: DNA ligase, NAD-dependent [K01972; EC 6.5.1.2]
